Organism: Phycicoccus elongatus Lp2. Proteins placed by automatic annotation (unreviewed entries).

Other members. Genes: spsK (BN10_1730037, N0E194)

Pathway: dTDP-L-rhamnose biosynthesis (carbohydrate biosynthesis) in Phycicoccus elongatus Lp2.
